One subsystem of EMBL GEMs Henriciella litoralis DSM 22014, a genome-scale metabolic model of Henriciella litoralis DSM 22014: 3 reactions and 3 genes.
The model file names no subsystems; reactions are grouped by the subsystem or pathway that their identifiers have in BiGG, VMH, KEGG or MetaCyc, so a group may be only a fragment of its pathway.

- ATP + (R)-Glycerate -> 3-Phospho-D-glycerate + ADP + H+ in the cytosol. Glycerate kinase (EC 2.7.1.31), encoded by WP_084418085.1.
- Glyoxylate + H+ + NADH -> Glycolate + NAD+ in the cytosol. Glycolate dehydrogenase (NAD) (EC 1.1.1.79), encoded by WP_084418144.1 or WP_084421736.1.
- Glyoxylate + H+ + NADPH -> Glycolate + NADP+ in the cytosol. Glycolate dehydrogenase (NADP) (EC 1.1.1.79), encoded by WP_084418144.1 or WP_084421736.1.

Subsystem: Glyoxylate Metabolism